Organism: Actinidia chinensis
Source: MapMan bin assignment (PLAZA 5.0)

Genes assigned to this bin (2):
- Actinidia06646
- Actinidia09828

MapMan bin: Nucleotide metabolism > pyrimidines > phosphotransfers > plastidial UMP kinase (PUMPKIN)
Identifier: 6.2.3.2
Parent bin: Nucleotide metabolism > pyrimidines > phosphotransfers
